# RNA processing > RNA surveillance > exosome complex > EXO9 core complex > component RRP46

Organism: Pisum sativum
Source: MapMan bin assignment (PLAZA 5.0)

Genes assigned to this bin (3):
- Psat0s4355g0120
- Psat3g109920
- Psat3g124840

Identifier: 16.4.1.1.6
Parent bin: RNA processing > RNA surveillance > exosome complex > EXO9 core complex
